Nitrospiraceae bacterium isolate NOB02 (Dengtongchu/Genome-metabolic-model): Secondary transporters
Organism: Nitrospiraceae bacterium
3 reactions and 2 genes.
The model file names no subsystems; reactions are grouped by the subsystem or pathway that their identifiers have in BiGG, VMH, KEGG or MetaCyc, so a group may be only a fragment of its pathway.

- Chorismate [extracellular space] + H+ [extracellular space] -> Chorismate [cytosol] + H+ [cytosol]. Chorismate transport inout via proton symport, no gene assigned. MetaNetX MNXR96710.
- H+ [extracellular space] + Sodium [extracellular space] -> H+ [cytosol] + Sodium [cytosol]. NAt6, encoded by MEX5282428_1.
- Sodium [extracellular space] + Phosphate [extracellular space] -> Sodium [cytosol] + Phosphate [cytosol]. Major Facilitator(MFS) TCDB:2.A.1.14.6, encoded by MEX5282357_1. MetaNetX MNXR102849.

Genes: MEX5282428_1, MEX5282357_1